One subsystem of Gut microbiome atlas model msp_1204, a genome-scale metabolic model of [Bacilli] bacterium Phil2 (metagenomic species pangenome msp_1204): 3 reactions.
The model file names no subsystems; reactions are grouped by the subsystem or pathway that their identifiers have in BiGG, VMH, KEGG or MetaCyc, so a group may be only a fragment of its pathway.

1. Acetyl-CoA:orthophosphate acetyltransferase, EC 2.3.1.8
   Phosphate + Acetyl-CoA + H+ ⇌ CoA + Acetylphosphate  (cytosol)

2. ATP:acetate phosphotransferase, EC 2.7.2.1, 2.7.2.15
   ADP + Acetylphosphate → ATP + Acetate + H+  (cytosol)

3. rxn01758
   H2O + NAD + 3-Sulfinoalanine → NADH + H+ + L-Cysteate  (cytosol)

Subsystem: Taurine and hypotaurine metabolism